Methylglyoxal degradation in Methylobacterium tarhaniae

Class: Secondary metabolite metabolism. Proteins placed by automatic annotation (unreviewed entries).

Sub-pathway: (R)-lactate from methylglyoxal
Step 2 of 2: hydroxyacylglutathione hydrolase (EC 3.1.2.6). Genes: gloB (VQ03_02525, A0A0J6VYY4)
  an S-(2-hydroxyacyl)glutathione + H2O = a 2-hydroxy carboxylate + glutathione + H(+) [RHEA:21864]
